# Proteasome - Muntiacus reevesi (Reeves' muntjac)
KEGG pathway mree03050
Organism: Muntiacus reevesi (Reeves' muntjac) (Eukaryotes > Animals > Mammals > Artiodactyla)
Projected from a reference pathway through KEGG orthologs, so not all of it need apply to this organism.
Class: Genetic Information Processing > Folding, sorting and degradation

[Genes]
- PSMA1 (136174477): (RefSeq) proteasome subunit alpha type-1 [K02725; EC 3.4.25.1]
- PSMA2 (136170814): 20S proteasome subunit alpha 2 [K02726; EC 3.4.25.1]
- PSMA3 (136172246): 20S proteasome subunit alpha 7 [K02727; EC 3.4.25.1]
- PSMA4 (136147527): 20S proteasome subunit alpha 3 [K02728; EC 3.4.25.1]
- PSMA5 (136148039): 20S proteasome subunit alpha 5 [K02729; EC 3.4.25.1]
- PSMA6 (136147248): 20S proteasome subunit alpha 1 [K02730; EC 3.4.25.1]
- PSMA7 (136159443): 20S proteasome subunit alpha 4 [K02731; EC 3.4.25.1]
- PSMA8 (136167640): 20S proteasome subunit alpha 4 [K02731; EC 3.4.25.1]
- PSMB1 (136165058): 20S proteasome subunit beta 6 [K02732; EC 3.4.25.1]
- PSMB10 (136161092): 20S proteasome subunit beta 10 [K02733; EC 3.4.25.1]
- PSMB2 (136154325): 20S proteasome subunit beta 4 [K02734; EC 3.4.25.1]
- PSMB3 (136149988): 20S proteasome subunit beta 3 [K02735; EC 3.4.25.1]
- PSMB4 (136162073): 20S proteasome subunit beta 7 [K02736; EC 3.4.25.1]
- PSMB5 (136171564): 20S proteasome subunit beta 5 [K02737; EC 3.4.25.1]
- PSMB6 (136149891): 20S proteasome subunit beta 1 [K02738; EC 3.4.25.1]
- PSMB7 (136163792): 20S proteasome subunit beta 2 [K02739; EC 3.4.25.1]
- PSMB8 (136151352): 20S proteasome subunit beta 8 [K02740; EC 3.4.25.1]
- PSMB9 (136151436): 20S proteasome subunit beta 9 [K02741; EC 3.4.25.1]
- PSMD2 (136173342): 26S proteasome regulatory subunit N1 [K03028]
- PSMD4 (136145777): 26S proteasome regulatory subunit N10 [K03029]
- PSMD14 (136165336): 26S proteasome regulatory subunit N11 [K03030]
- PSMD8 (136161298): 26S proteasome regulatory subunit N12 [K03031]
- PSMD1 (136164842): 26S proteasome regulatory subunit N2 [K03032]
- PSMD3 (136149375): 26S proteasome regulatory subunit N3 [K03033]
- PSMD12 (136148985): 26S proteasome regulatory subunit N5 [K03035]
- PSMD11 (136149448): 26S proteasome regulatory subunit N6 [K03036]
- PSMD6 (136166706): 26S proteasome regulatory subunit N7 [K03037]
- PSMD7 (136161132): 26S proteasome regulatory subunit N8 [K03038]
- PSMD13 (136169900): 26S proteasome regulatory subunit N9 [K03039]
- PSMC2 (136170635): 26S proteasome regulatory subunit T1 [K03061]
- PSMC1 (136171514): 26S proteasome regulatory subunit T2 [K03062]
- PSMC4 (136161332): 26S proteasome regulatory subunit T3 [K03063]
- PSMC6 (136171557): 26S proteasome regulatory subunit T4 [K03064]
- PSMC3 (136174951): 26S proteasome regulatory subunit T5 [K03065]
- PSMC5 (136149229): 26S proteasome regulatory subunit T6 [K03066]
- IFNG (136166154): interferon gamma [K04687]
- ADRM1 (136159438): 26S proteasome regulatory subunit N13 [K06691]
- PSMD9 (136145973): 26S proteasome regulatory subunit N4 [K06693]
- PSME1 (136171775): proteasome activator subunit 1 (PA28 alpha) [K06696]
- PSME3 (136148975): (RefSeq) proteasome activator complex subunit 3 isoform X1 [K06698]
- PSME4 (136164391): proteasome activator subunit 4 [K06699]
- PSMF1 (136159481): (RefSeq) proteasome inhibitor PI31 subunit [K06700]
- SEM1 (136171002): 26 proteasome complex subunit DSS1 [K10881]
- PSMB11 (136171547): 20S proteasome subunit beta 11 [K11598; EC 3.4.25.1]
- POMP (136144035): proteasome maturation protein [K11599]
